Organism: Chloropicon primus. Proteins placed by automatic annotation (unreviewed entries).

Member: glycine hydroxymethyltransferase (EC 2.1.2.1). Genes: A3770_01p01540 (A0A5B8MB72), A3770_06p43940 (A0A5B8MMU5), A3770_11p61880 (A0A5B8MW22)
  (6R)-5,10-methylene-5,6,7,8-tetrahydrofolate + glycine + H2O = (6S)-5,6,7,8-tetrahydrofolate + L-serine [RHEA:15481]
Other members. Genes: A3770_01p06950 (A0A5B8MCG8), A3770_03p25170 (A0A5B8MHS1), A3770_17p78790 (A0A5B8MY87)

Pathway: tetrahydrofolate interconversion (one-carbon metabolism) in Chloropicon primus.
